# Rheumatoid arthritis - Miniopterus natalensis (Natal long-fingered bat)
KEGG pathway mna05323
Organism: Miniopterus natalensis (Natal long-fingered bat) (Eukaryotes > Animals > Mammals > Chiroptera)
Projected from a reference pathway through KEGG orthologs, so not all of it need apply to this organism.
Class: Human Diseases > Immune disease

[Interactions and regulation (reference wiring, genes placed by orthology)]
CD80/CD86 activates CD28 and CTLA4.
VEGFA activates FLT1.
ANGPT1 binds TEK.
107536419 [MHC2] group (107536419 [MHC2], 107542667 [MHC2], 107542672 [MHC2], 107542674 [MHC2], 107544122 [MHC2], 107545091 [MHC2], 107545092 [MHC2], 107545174 [MHC2]) activates 107531685 [TRAV].
ITGAL/ITGB2 binds ICAM1.
TLR2/TLR4 indirectly activates JUN/FOS.
TNFSF11 activates TNFRSF11A.

[Genes]
107543082: cathepsin L1 [K01365; EC 3.4.22.15]
CTSL (107544923): cathepsin L1 [K01365; EC 3.4.22.15]
CTSK (107539127): cathepsin K [K01371; EC 3.4.22.38]
MMP1 (107532387): interstitial collagenase [K01388; EC 3.4.24.7]
107532386: stromelysin-1-like [K01394; EC 3.4.24.17]
ATP6V1H (107533168): V-type proton ATPase subunit H isoform X1 [K02144]
ATP6V1A (107527450): V-type proton ATPase catalytic subunit A [K02145; EC 7.1.2.2]
ATP6V0D2 (107526501): V-type proton ATPase subunit d 2 [K02146]
ATP6V0D1 (107542898): V-type proton ATPase subunit d 1 [K02146]
ATP6V1B1 (107529232): V-type proton ATPase subunit B, kidney isoform [K02147]
ATP6V1B2 (107535436): V-type proton ATPase subunit B, brain isoform isoform X1 [K02147]
ATP6V1C2 (107543537): V-type proton ATPase subunit C 2 isoform X1 [K02148]
ATP6V1C1 (107546034): V-type proton ATPase subunit C 1 [K02148]
ATP6V1D (107545675): V-type proton ATPase subunit D [K02149]
ATP6V1E1 (107537725): V-type proton ATPase subunit E 1 isoform X1 [K02150]
ATP6V1E2 (107540259): V-type proton ATPase subunit E 2 isoform X1 [K02150]
ATP6V1F (107537379): V-type proton ATPase subunit F [K02151]
ATP6V1G1 (107535447): V-type proton ATPase subunit G 1 [K02152]
ATP6V1G2 (107539005): V-type proton ATPase subunit G 2 [K02152]
ATP6V1G3 (107540244): V-type proton ATPase subunit G 3 [K02152]
ATP6V0E1 (107528641): V-type proton ATPase subunit e 1 [K02153]
ATP6V0A1 (107528935): V-type proton ATPase 116 kDa subunit a isoform X1 [K02154]
ATP6V0A2 (107529651): V-type proton ATPase 116 kDa subunit a [K02154]
TCIRG1 (107537406): V-type proton ATPase 116 kDa subunit a [K02154]
ATP6V0A4 (107544475): V-type proton ATPase 116 kDa subunit a [K02154]
ATP6V0C (107533366): V-type proton ATPase 16 kDa proteolipid subunit [K02155]
TNF (107538974): tumor necrosis factor [K03156]
ATP6V0B (107526759): V-type proton ATPase 21 kDa proteolipid subunit [K03661]
ATP6AP1 (107544152): V-type proton ATPase subunit S1 [K03662]
FOS (107533821): LOW QUALITY PROTEIN: proto-oncogene c-Fos [K04379]
IL1A (107528654): interleukin-1 alpha [K04383]
JUN (107536966): transcription factor AP-1 [K04448]
IL1B (107528631): interleukin-1 beta [K04519]
IFNG (107527227): interferon gamma [K04687]
FLT1 (107534361): vascular endothelial growth factor receptor 1 [K05096; EC 2.7.10.1]
TEK (107543094): angiopoietin-1 receptor [K05121; EC 2.7.10.1]
TNFRSF11A (107545409): tumor necrosis factor receptor superfamily member 11A [K05147]
PTH (107523754): parathyroid hormone [K05261]
IL6 (107540295): interleukin-6 [K05405]
107528826: C-C motif chemokine 3-like 1 [K05408]
107528847: C-C motif chemokine 3 [K05408]
CD80 (107527336): T-lymphocyte activation antigen CD80 [K05412]
CD86 (107527343): T-lymphocyte activation antigen CD86 [K05413]
IL11 (107541304): interleukin-11 [K05417]
IL23A (107546155): interleukin-23 subunit alpha [K05426]
CSF2 (107525060): granulocyte-macrophage colony-stimulating factor [K05427]
IL15 (107532491): interleukin-15 [K05433]
VEGFA (107536886): vascular endothelial growth factor A isoform X1 [K05448]
CSF1 (107545236): macrophage colony-stimulating factor 1 [K05453]
ANGPT1 (107546022): angiopoietin-1 isoform X1 [K05465]
TNFSF11 (107531354): tumor necrosis factor ligand superfamily member 11 [K05473]
TNFSF13 (107544615): tumor necrosis factor ligand superfamily member 13 [K05475]
TNFSF13B (107530196): tumor necrosis factor ligand superfamily member 13B [K05476]
IL18 (107531295): interleukin-18 [K05482]
IL17A (107534654): interleukin-17A [K05489]
107534487: permeability factor 2-like [K05505]
107534486: alveolar macrophage chemotactic factor 2-like [K05506]
ITGAL (107541988): integrin alpha-L [K05718]
ITGB2 (107543669): integrin beta-2 [K06464]
CD28 (107524832): T-cell-specific surface glycoprotein CD28 [K06470]
ICAM1 (107533247): intercellular adhesion molecule 1 [K06490]
CTLA4 (107524834): cytotoxic T-lymphocyte protein 4 isoform X1 [K06538]
107536419: DLA class II histocompatibility antigen, DR-1 beta chain [K06752]
107542667: LOW QUALITY PROTEIN: HLA class II histocompatibility antigen, DP beta 1 chain [K06752]
107542672: HLA class II histocompatibility antigen, DM alpha chain isoform X1 [K06752]
107542674: HLA class II histocompatibility antigen, DM beta chain [K06752]
107544122: HLA class II histocompatibility antigen, DR alpha chain [K06752]
107545091: HLA class II histocompatibility antigen, DQ beta 1 chain-like [K06752]
107545092: SLA class II histocompatibility antigen, DQ haplotype D alpha chain-like [K06752]
107545174: HLA class II histocompatibility antigen, DQ beta 1 chain-like [K06752]
CXCL8 (107534494): interleukin-8 [K10030]
CXCL12 (107532553): stromal cell-derived factor 1 [K10031]
TLR2 (107525584): toll-like receptor 2 [K10159]
TLR4 (107537636): toll-like receptor 4 [K10160]
107531685: uncharacterized protein LOC107531685 [K10784]
CCL5 (107528872): C-C motif chemokine 5 [K12499]
TGFB1 (107534176): transforming growth factor beta-1 [K13375]
TGFB2 (107543622): transforming growth factor beta-2 isoform X1 [K13376]
TGFB3 (107533843): transforming growth factor beta-3 isoform X1 [K13377]
ACP5 (107533233): tartrate-resistant acid phosphatase type 5 [K14379; EC 3.1.3.2]
107532582: C-C motif chemokine 2-like [K14624]
CCL20 (107525536): C-C motif chemokine 20 [K14625]
